Organism: Oryza alta
Source: MapMan bin assignment (PLAZA 5.0)

1-aminocyclopropane-1-carboxylate (ACC) synthase (6):
GWHGAZTO026474, GWHGAZTO031035, GWHGAZTO034060, GWHGAZTO076379, GWHGAZTO080710, GWHGAZTO082190

1-aminocyclopropane-1-carboxylate (ACC) oxidase (14):
GWHGAZTO072632, GWHGAZTO032757, GWHGAZTO055871, GWHGAZTO010780, GWHGAZTO032758, GWHGAZTO039391, GWHGAZTO088106, GWHGAZTO021021, GWHGAZTO003515, GWHGAZTO051688, GWHGAZTO081788, GWHGAZTO098101, GWHGAZTO051689, GWHGAZTO081787

Regulatory substrate adaptor of CUL3-BTB E3 ubiquitin ligase (6):
GWHGAZTO001960, GWHGAZTO012534, GWHGAZTO023535, GWHGAZTO042293, GWHGAZTO064590, GWHGAZTO089943

MapMan bin: Phytohormone action > ethylene > biosynthesis
Identifier: 11.5.1
Parent bin: Phytohormone action > ethylene
Child terms with annotated genes: Phytohormone action > ethylene > biosynthesis > 1-aminocyclopropane-1-carboxylate (ACC) synthase (6); Phytohormone action > ethylene > biosynthesis > 1-aminocyclopropane-1-carboxylate (ACC) oxidase (14); Phytohormone action > ethylene > biosynthesis > regulatory substrate adaptor of CUL3-BTB E3 ubiquitin ligase (ETO) (6)
